Phosphatidylinositol phosphate biosynthesis in Mycolicibacterium phlei DSM 43239 = CCUG 21000

Class: Phospholipid metabolism. Proteins placed by automatic annotation (unreviewed entries).

Member. Genes: MPHL21000_05410 (A0A5N5VA58)
  1,2-di-(9Z-octadecenoyl)-sn-glycero-3-cytidine-5'-diphosphate + 1D-myo-inositol 3-phosphate = 1,2-di-(9Z-octadecenoyl)-sn-glycero-3-phospho-(1D-myo-inositol-3-phosphate) + CMP + H(+) [RHEA:61216]
  a CDP-1,2-diacyl-sn-glycerol + 1D-myo-inositol 3-phosphate = a 1,2-diacyl-sn-glycero-3-phospho-(1D-myo-inositol-3-phosphate) + CMP + H(+) [RHEA:60504]
